Pathway: Renin secretion - Nannospalax galili (Upper Galilee mountains blind mole rat)
KEGG pathway ngi04924
Organism: Nannospalax galili (Upper Galilee mountains blind mole rat) (Eukaryotes > Animals > Mammals > Rodents)
Genes are placed on KEGG's reference pathway by orthology. The organism may not use every step.
Class: Organismal Systems > Endocrine system

The aspartyl-protease renin is the key regulator of the renin-angiotensin-aldosterone system, which is critically involved in extracellular fluid volume and blood pressure homeostasis of the body. Renin is synthesized, stored in, and released into circulation by the juxtaglomerular (JG) cells of the kidney. Secretion of renin from JG cells at the organ level is controlled by the four main mechanisms: the sympathetic nervous system, the local JG apparatus baroreflex, the macula densa mechanism, and several hormones acting locally within the JG apparatus. Renin secretion at the level of renal JG cells appears to be controlled mainly by classic second messengers, namely cAMP, cGMP, and free cytosolic calcium concentration. While cAMP generally stimulates renin release and the intracellular calcium concentration suppresses the exocytosis of renin, the effects of cGMP in the regulation of the renin system are more complex as it both may stimulate or inhibit renin release.

## Interactions and regulation (reference wiring, genes placed by orthology)
L-Adrenaline activates Adrb1/103734447 [ADRB3].
Adrb1/103734447 [ADRB3] activates Gnas/103741466 [GNAS].
Gnas/103741466 [GNAS] activates Adcy5/Adcy6.
Adcy5/Adcy6 activates 3',5'-Cyclic AMP.
3',5'-Cyclic AMP activates Prkacb/Prkaca.
Prkacb/Prkaca activates Creb1 and Kcnma1.
Creb1 induces expression of Ren.
L-Noradrenaline activates Adrb1/103734447 [ADRB3].
Prostaglandin E2 activates Ptger2/Ptger4.
Ptger2/Ptger4 activates Gnas/103741466 [GNAS].
Adenosine activates Adora1.
Adora1 activates Gnai1 group (Gnai1, Gnai3, Gnai2, 103724646 [GNAI]).
Gnai1 group inhibits Adcy5/Adcy6.
Adcyap1 activates Adcyap1r1.
Adcyap1r1 activates Gnas/103741466 [GNAS].
Aqp1 indirectly activates Ptger2/Ptger4.
Calcium cation inhibits Adcy5/Adcy6.
Edn1/Edn2/Edn3 activates Ednra.
Ednra activates Gnaq.
Ednra inhibits Kcnj2.
Gnaq activates Plcb1/Plcb3/Plcb2.
Plcb1/Plcb3/Plcb2 activates D-myo-Inositol 1,4,5-trisphosphate.
D-myo-Inositol 1,4,5-trisphosphate activates Itpr1/Itpr3.
Agtr1/103737006 [AGTR1] activates Angiotensin II.
Agtr1/103737006 [AGTR1] activates Gnaq.
Calcium cation activates Pde1c/Pde1a/Pde1b and Calm1 group (Calm1, Calm3, Calm2, Calml4, Calml5, Calml3, Calml6, 103729208 [CALM]).
Calm1 group activates Ppp3ca group (Ppp3ca, Ppp3cb, Ppp3cc, Ppp3r1, Ppp3r2).
Nitric oxide activates Gucy1a2 group (Gucy1a2, Gucy1a1, Gucy1b1, 103727194 [GUCY1B]).
Gucy1a2 group activates 3',5'-Cyclic GMP.
3',5'-Cyclic GMP inhibits Pde3a/Pde3b.
Nppa activates Npr1.
Npr1 activates 3',5'-Cyclic GMP.

## Genes
103744762: angiotensin-converting enzyme [K01283; EC 3.4.15.1]
103744772: angiotensin-converting enzyme-like [K01283; EC 3.4.15.1]
Ctsb (103729973): cathepsin B [K01363; EC 3.4.22.1]
Ren (103731872): renin [K01380; EC 3.4.23.15]
Calm1 (103724616): calmodulin 1 [K02183]
Calm3 (103724738): calmodulin 3 [K02183]
Calm2 (103725745): calmodulin 2 [K02183]
103729208: calmodulin-alpha-like [K02183]
Calml4 (103736816): calmodulin like 4 [K02183]
Calml5 (103737133): calmodulin like 5 [K02183]
Calml3 (103737134): calmodulin like 3 [K02183]
Calml6 (103749800): calmodulin like 6 [K02183]
Adrb1 (103731758): adrenoceptor beta 1 [K04141]
103734447: beta-3 adrenergic receptor-like [K04143]
103737006: type-1 angiotensin II receptor [K04166]
Agtr1 (103745994): angiotensin II receptor type 1 [K04166]
Ednra (103729397): endothelin receptor type A [K04197]
Ptger2 (103739242): prostaglandin E receptor 2 [K04259]
Ptger4 (103741335): prostaglandin E receptor 4 [K04261]
Adora1 (103731858): adenosine A1 receptor [K04265]
Prkacb (103728095): protein kinase cAMP-activated catalytic subunit beta [K04345; EC 2.7.11.11]
Prkaca (103751850): protein kinase cAMP-activated catalytic subunit alpha [K04345; EC 2.7.11.11]
Ppp3ca (103728037): protein phosphatase 3 catalytic subunit alpha [K04348; EC 3.1.3.16]
Ppp3cb (103736944): protein phosphatase 3 catalytic subunit beta [K04348; EC 3.1.3.16]
Ppp3cc (103747869): protein phosphatase 3 catalytic subunit gamma [K04348; EC 3.1.3.16]
Adcyap1r1 (103729454): ADCYAP receptor type I [K04587]
103724646: guanine nucleotide-binding protein G(i) subunit alpha-2-like [K04630]
Gnai1 (103732220): G protein subunit alpha i1 [K04630]
Gnai3 (103747835): G protein subunit alpha i3 [K04630]
Gnai2 (103750163): G protein subunit alpha i2 [K04630]
103741466: neuroendocrine secretory protein 55 [K04632]
Gnas (103741475): GNAS complex locus [K04632]
Gnaq (103734421): guanine nucleotide-binding protein G(q) subunit alpha [K04634]
Cacna1c (103739378): calcium voltage-gated channel subunit alpha1 C [K04850]
Cacna1d (103749025): calcium voltage-gated channel subunit alpha1 D [K04851]
Cacna1f (103741673): calcium voltage-gated channel subunit alpha1 F [K04853]
Cacna1s (103731814): calcium voltage-gated channel subunit alpha1 S [K04857]
Kcnma1 (103747438): potassium calcium-activated channel subfamily M alpha 1 [K04936]
Itpr1 (103751203): inositol 1,4,5-trisphosphate receptor type 1 [K04958]
Itpr3 (103739696): inositol 1,4,5-trisphosphate receptor type 3 [K04960]
Kcnj2 (103748279): potassium voltage-gated channel subfamily J member 2 [K04996]
Clca1 (103728135): chloride channel accessory 1 [K05027]
Clca2 (103728114): chloride channel accessory 2 [K05028]
103728115: epithelial chloride channel protein-like [K05030]
Clca4 (103728136): chloride channel accessory 4 [K05030]
Edn3 (103741411): endothelin 3 [K05227]
Adcyap1 (103728966): adenylate cyclase activating polypeptide 1 [K05262]
Plcb1 (103735195): phospholipase C beta 1 [K05858; EC 3.1.4.11]
Plcb3 (103738797): phospholipase C beta 3 [K05858; EC 3.1.4.11]
Plcb2 (103741502): phospholipase C beta 2 [K05858; EC 3.1.4.11]
Creb1 (103744440): cAMP responsive element binding protein 1 [K05870]
Ppp3r1 (103734750): protein phosphatase 3 regulatory subunit B, alpha [K06268]
Ppp3r2 (103749104): calcineurin subunit B type 2 [K06268]
Adcy5 (103741989): adenylate cyclase 5 [K08045; EC 4.6.1.1]
Adcy6 (103750558): adenylate cyclase 6 [K08046; EC 4.6.1.1]
Agt (103744123): angiotensinogen [K09821]
Aqp1 (103729452): aquaporin 1 (Colton blood group) [K09864]
Gucy1a2 (103731324): guanylate cyclase 1 soluble subunit alpha 2 [K12318; EC 4.6.1.2]
Gucy1a1 (103751001): guanylate cyclase 1 soluble subunit alpha [K12318; EC 4.6.1.2]
103727194: guanylate cyclase soluble subunit beta-2-like [K12319; EC 4.6.1.2]
Gucy1b1 (103751002): guanylate cyclase 1 soluble subunit beta [K12319; EC 4.6.1.2]
Npr1 (103751781): natriuretic peptide receptor 1 [K12323; EC 4.6.1.2]
Nppa (103747472): natriuretic peptide A [K12334]
Pde3b (103750457): phosphodiesterase 3B [K13296; EC 3.1.4.17]
Pde1c (103729458): phosphodiesterase 1C [K13755; EC 3.1.4.17]
Pde1a (103729868): phosphodiesterase 1A [K13755; EC 3.1.4.17]
Pde1b (103738999): phosphodiesterase 1B [K13755; EC 3.1.4.17]
Orai1 (103739067): ORAI calcium release-activated calcium modulator 1 [K16056]
Edn1 (103732886): endothelin 1 [K16366]
Edn2 (103735998): endothelin 2 [K16367]
Pde3a (103748812): phosphodiesterase 3A [K19021; EC 3.1.4.17]
Prkg2 (103735969): protein kinase, cGMP-dependent, type II [K19477; EC 2.7.11.12]
